# ONIVA01G10020 targets (part 2 of 8)

Organism: Oryza nivara
Source: PlantRegMap
Method: promoter scan with the factor's binding motif, no further support

Genes with the motif in their promoter, continued:
ONIVA01G42440, ONIVA01G42460, ONIVA01G42530, ONIVA01G42620, ONIVA01G42640, ONIVA01G42650, ONIVA01G42690, ONIVA01G42700, ONIVA01G42720, ONIVA01G42740, ONIVA01G42750, ONIVA01G42770, ONIVA01G42790, ONIVA01G42800, ONIVA01G42810, ONIVA01G42850, ONIVA01G42860, ONIVA01G42900, ONIVA01G42920, ONIVA01G42930, ONIVA01G42950, ONIVA01G43100, ONIVA01G43120, ONIVA01G43160, ONIVA01G43170,
ONIVA01G43190, ONIVA01G43210, ONIVA01G43250, ONIVA01G43260, ONIVA01G43270, ONIVA01G43310, ONIVA01G43340, ONIVA01G43420, ONIVA01G43470, ONIVA01G43480, ONIVA01G43510, ONIVA01G43520, ONIVA01G43570, ONIVA01G43580, ONIVA01G43680, ONIVA01G43690, ONIVA01G43700, ONIVA01G43720, ONIVA01G43740, ONIVA01G43750, ONIVA01G43760, ONIVA01G43770, ONIVA01G43780, ONIVA01G43790, ONIVA01G43800,
ONIVA01G43830, ONIVA01G43840, ONIVA01G43850, ONIVA01G43860, ONIVA01G43920, ONIVA01G43980, ONIVA01G44020, ONIVA01G44090, ONIVA01G44140, ONIVA01G44170, ONIVA01G44180, ONIVA01G44190, ONIVA01G44200, ONIVA01G44220, ONIVA01G44230, ONIVA01G44310, ONIVA01G44340, ONIVA01G44360, ONIVA01G44380, ONIVA01G44390, ONIVA01G44400, ONIVA01G44410, ONIVA01G44450, ONIVA01G44460, ONIVA01G44480,
ONIVA01G44490, ONIVA01G44500, ONIVA01G44510, ONIVA01G44520, ONIVA01G44550, ONIVA01G44560, ONIVA01G44590, ONIVA01G44600, ONIVA01G44650, ONIVA01G44660, ONIVA01G44670, ONIVA01G44680, ONIVA01G44690, ONIVA01G44710, ONIVA01G44740, ONIVA01G44770, ONIVA01G44790, ONIVA01G44810, ONIVA01G44820, ONIVA01G44900, ONIVA01G44940, ONIVA01G44970, ONIVA01G45010, ONIVA01G45020, ONIVA01G45090,
ONIVA01G45110, ONIVA01G45130, ONIVA01G45180, ONIVA01G45210, ONIVA01G45260, ONIVA01G45270, ONIVA01G45290, ONIVA01G45310, ONIVA01G45350, ONIVA01G45400, ONIVA01G45420, ONIVA01G45430, ONIVA01G45450, ONIVA01G45460, ONIVA01G45480, ONIVA01G45490, ONIVA01G45510, ONIVA01G45530, ONIVA01G45540, ONIVA01G45570, ONIVA01G45620, ONIVA01G45630, ONIVA01G45640, ONIVA01G45660, ONIVA01G45690,
ONIVA01G45700, ONIVA01G45710, ONIVA01G45720, ONIVA01G45730, ONIVA01G45750, ONIVA01G45760, ONIVA01G45800, ONIVA01G45810, ONIVA01G45820, ONIVA01G45830, ONIVA01G45860, ONIVA01G45900, ONIVA01G45910, ONIVA01G45920, ONIVA01G45930, ONIVA01G45940, ONIVA01G45950, ONIVA01G45960, ONIVA01G45970, ONIVA01G45980, ONIVA01G46000, ONIVA01G46050, ONIVA01G46060, ONIVA01G46070, ONIVA01G46100,
ONIVA01G46120, ONIVA01G46150, ONIVA01G46200, ONIVA01G46220, ONIVA01G46240, ONIVA01G46250, ONIVA01G46300, ONIVA01G46310, ONIVA01G46320, ONIVA01G46330, ONIVA01G46340, ONIVA01G46350, ONIVA01G46360, ONIVA01G46370, ONIVA01G46380, ONIVA01G46450, ONIVA01G46490, ONIVA01G46500, ONIVA01G46510, ONIVA01G46530, ONIVA01G46540, ONIVA01G46550, ONIVA01G46610, ONIVA01G46620, ONIVA01G46630,
ONIVA01G46680, ONIVA01G46730, ONIVA01G46760, ONIVA01G46770, ONIVA01G46780, ONIVA01G46790, ONIVA01G46810, ONIVA01G46820, ONIVA01G46840, ONIVA01G46860, ONIVA01G46910, ONIVA01G46930, ONIVA01G46960, ONIVA01G46980, ONIVA01G47010, ONIVA01G47040, ONIVA01G47050, ONIVA01G47060, ONIVA01G47070, ONIVA01G47080, ONIVA01G47100, ONIVA01G47140, ONIVA01G47160, ONIVA01G47200, ONIVA01G47220,
ONIVA01G47240, ONIVA01G47250, ONIVA01G47260, ONIVA01G47280, ONIVA01G47290, ONIVA01G47310, ONIVA01G47320, ONIVA01G47330, ONIVA01G47350, ONIVA01G47370, ONIVA01G47390, ONIVA01G47400, ONIVA01G47410, ONIVA01G47420, ONIVA01G47430, ONIVA01G47440, ONIVA01G47450, ONIVA01G47470, ONIVA01G47490, ONIVA01G47520, ONIVA01G47530, ONIVA01G47540, ONIVA01G47590, ONIVA01G47620, ONIVA01G47630,
ONIVA01G47640, ONIVA01G47680, ONIVA01G47690, ONIVA01G47700, ONIVA01G47730, ONIVA01G47750, ONIVA01G47800, ONIVA01G47810, ONIVA01G47830, ONIVA01G47850, ONIVA01G47860, ONIVA01G47930, ONIVA01G47940, ONIVA01G47950, ONIVA01G47990, ONIVA01G48000, ONIVA01G48030, ONIVA01G48040, ONIVA01G48060, ONIVA01G48120, ONIVA01G48130, ONIVA01G48170, ONIVA01G48220, ONIVA01G48230, ONIVA01G48310,
ONIVA01G48320, ONIVA01G48330, ONIVA01G48370, ONIVA01G48380, ONIVA01G48390, ONIVA01G48410, ONIVA01G48420, ONIVA01G48430, ONIVA01G48450, ONIVA01G48470, ONIVA01G48500, ONIVA01G48510, ONIVA01G48550, ONIVA01G48600, ONIVA01G48640, ONIVA01G48660, ONIVA01G48670, ONIVA01G48700, ONIVA01G48710, ONIVA01G48740, ONIVA01G48750, ONIVA01G48770, ONIVA01G48800, ONIVA01G48820, ONIVA01G48840,
ONIVA01G48860, ONIVA01G48870, ONIVA01G48900, ONIVA01G48950, ONIVA01G48960, ONIVA01G49010, ONIVA01G49020, ONIVA01G49070, ONIVA01G49100, ONIVA01G49130, ONIVA01G49140, ONIVA01G49200, ONIVA01G49210, ONIVA01G49240, ONIVA01G49250, ONIVA01G49270, ONIVA01G49290, ONIVA01G49340, ONIVA01G49350, ONIVA01G49360, ONIVA01G49380, ONIVA01G49450, ONIVA01G49470, ONIVA01G49530, ONIVA01G49570,
ONIVA01G49640, ONIVA01G49650, ONIVA01G49730, ONIVA01G49740, ONIVA01G49780, ONIVA01G49830, ONIVA01G49860, ONIVA01G49870, ONIVA01G49880, ONIVA01G49900, ONIVA01G49930, ONIVA01G49950, ONIVA01G49960, ONIVA01G49970, ONIVA01G49980, ONIVA01G50010, ONIVA01G50040, ONIVA01G50060, ONIVA01G50100, ONIVA01G50130, ONIVA01G50150, ONIVA01G50180, ONIVA01G50200, ONIVA01G50260, ONIVA01G50280,
ONIVA01G50290, ONIVA01G50300, ONIVA01G50360, ONIVA01G50380, ONIVA01G50440, ONIVA01G50450, ONIVA01G50460, ONIVA01G50540, ONIVA01G50550, ONIVA01G50560, ONIVA01G50580, ONIVA01G50590, ONIVA01G50610, ONIVA01G50670, ONIVA01G50680, ONIVA01G50710, ONIVA01G50720, ONIVA01G50730, ONIVA01G50810, ONIVA01G50830, ONIVA01G50840, ONIVA01G50850, ONIVA01G50860, ONIVA01G50870, ONIVA01G50880,
ONIVA01G50890, ONIVA01G50900, ONIVA01G50910, ONIVA01G50920, ONIVA01G50930, ONIVA01G50940, ONIVA01G50950, ONIVA01G50970, ONIVA01G50990, ONIVA01G51010, ONIVA01G51020, ONIVA01G51090, ONIVA01G51140, ONIVA01G51170, ONIVA01G51180, ONIVA01G51190, ONIVA01G51210, ONIVA01G51230, ONIVA01G51240, ONIVA01G51260, ONIVA01G51270, ONIVA01G51280, ONIVA01G51290, ONIVA01G51320, ONIVA01G51350,
ONIVA01G51360, ONIVA01G51390, ONIVA01G51440, ONIVA01G51460, ONIVA01G51470, ONIVA01G51480, ONIVA01G51490, ONIVA01G51510, ONIVA01G51520, ONIVA01G51530, ONIVA01G51550, ONIVA01G51560, ONIVA01G51630, ONIVA01G51640, ONIVA01G51650, ONIVA01G51720, ONIVA01G51760, ONIVA01G51800, ONIVA01G51830, ONIVA01G51840, ONIVA01G51850, ONIVA01G51880, ONIVA01G51900, ONIVA01G51910, ONIVA01G51920,
ONIVA01G51930, ONIVA01G51960, ONIVA01G52000, ONIVA01G52010, ONIVA01G52020, ONIVA01G52040, ONIVA01G52050, ONIVA01G52060, ONIVA01G52080, ONIVA01G52090, ONIVA01G52110, ONIVA01G52130, ONIVA01G52140, ONIVA01G52160, ONIVA01G52180, ONIVA01G52190, ONIVA01G52210, ONIVA02G00010, ONIVA02G00020, ONIVA02G00030, ONIVA02G00040, ONIVA02G00050, ONIVA02G00090, ONIVA02G00100, ONIVA02G00130,
ONIVA02G00150, ONIVA02G00160, ONIVA02G00180, ONIVA02G00190, ONIVA02G00250, ONIVA02G00270, ONIVA02G00310, ONIVA02G00320, ONIVA02G00330, ONIVA02G00340, ONIVA02G00360, ONIVA02G00390, ONIVA02G00420, ONIVA02G00430, ONIVA02G00490, ONIVA02G00510, ONIVA02G00540, ONIVA02G00560, ONIVA02G00580, ONIVA02G00590, ONIVA02G00600, ONIVA02G00610, ONIVA02G00650, ONIVA02G00680, ONIVA02G00690,
ONIVA02G00700, ONIVA02G00710, ONIVA02G00720, ONIVA02G00730, ONIVA02G00750, ONIVA02G00760, ONIVA02G00780, ONIVA02G00820, ONIVA02G00830, ONIVA02G00840, ONIVA02G00850, ONIVA02G00900, ONIVA02G00940, ONIVA02G00970, ONIVA02G00980, ONIVA02G01000, ONIVA02G01010, ONIVA02G01020, ONIVA02G01030, ONIVA02G01060, ONIVA02G01070, ONIVA02G01080, ONIVA02G01100, ONIVA02G01140, ONIVA02G01150,
ONIVA02G01190, ONIVA02G01200, ONIVA02G01260, ONIVA02G01300, ONIVA02G01350, ONIVA02G01360, ONIVA02G01370, ONIVA02G01380, ONIVA02G01390, ONIVA02G01400, ONIVA02G01410, ONIVA02G01420, ONIVA02G01460, ONIVA02G01470, ONIVA02G01490, ONIVA02G01500, ONIVA02G01520, ONIVA02G01540, ONIVA02G01550, ONIVA02G01590, ONIVA02G01600, ONIVA02G01610, ONIVA02G01620, ONIVA02G01630, ONIVA02G01640,
ONIVA02G01650, ONIVA02G01660, ONIVA02G01670, ONIVA02G01680, ONIVA02G01690, ONIVA02G01710, ONIVA02G01720, ONIVA02G01730, ONIVA02G01770, ONIVA02G01790, ONIVA02G01800, ONIVA02G01820, ONIVA02G01830, ONIVA02G01860, ONIVA02G01900, ONIVA02G01920, ONIVA02G01930, ONIVA02G01950, ONIVA02G01980, ONIVA02G02010, ONIVA02G02020, ONIVA02G02040, ONIVA02G02060, ONIVA02G02070, ONIVA02G02080,
ONIVA02G02090, ONIVA02G02100, ONIVA02G02120, ONIVA02G02140, ONIVA02G02150, ONIVA02G02180, ONIVA02G02190, ONIVA02G02230, ONIVA02G02260, ONIVA02G02270, ONIVA02G02280, ONIVA02G02290, ONIVA02G02300, ONIVA02G02310, ONIVA02G02320, ONIVA02G02350, ONIVA02G02360, ONIVA02G02400, ONIVA02G02410, ONIVA02G02420, ONIVA02G02430, ONIVA02G02460, ONIVA02G02470, ONIVA02G02480, ONIVA02G02490,
ONIVA02G02510, ONIVA02G02520, ONIVA02G02540, ONIVA02G02560, ONIVA02G02570, ONIVA02G02580, ONIVA02G02620, ONIVA02G02640, ONIVA02G02660, ONIVA02G02670, ONIVA02G02690, ONIVA02G02710, ONIVA02G02720, ONIVA02G02740, ONIVA02G02750, ONIVA02G02880, ONIVA02G02890, ONIVA02G02900, ONIVA02G02930, ONIVA02G02950, ONIVA02G02960, ONIVA02G02970, ONIVA02G03020, ONIVA02G03030, ONIVA02G03080,
ONIVA02G03090, ONIVA02G03110, ONIVA02G03130, ONIVA02G03140, ONIVA02G03150, ONIVA02G03180, ONIVA02G03190, ONIVA02G03200, ONIVA02G03210, ONIVA02G03220, ONIVA02G03240, ONIVA02G03270, ONIVA02G03280, ONIVA02G03290, ONIVA02G03300, ONIVA02G03310, ONIVA02G03350, ONIVA02G03390, ONIVA02G03420, ONIVA02G03430, ONIVA02G03450, ONIVA02G03540, ONIVA02G03570, ONIVA02G03580, ONIVA02G03610,
ONIVA02G03630, ONIVA02G03650, ONIVA02G03700, ONIVA02G03710, ONIVA02G03720, ONIVA02G03730, ONIVA02G03750, ONIVA02G03820, ONIVA02G03860, ONIVA02G03870, ONIVA02G03900, ONIVA02G03920, ONIVA02G03940, ONIVA02G03950, ONIVA02G04010, ONIVA02G04020, ONIVA02G04060, ONIVA02G04070, ONIVA02G04210, ONIVA02G04240, ONIVA02G04260, ONIVA02G04330, ONIVA02G04340, ONIVA02G04390, ONIVA02G04410,
ONIVA02G04420, ONIVA02G04430, ONIVA02G04450, ONIVA02G04460, ONIVA02G04470, ONIVA02G04500, ONIVA02G04510, ONIVA02G04530, ONIVA02G04560, ONIVA02G04570, ONIVA02G04590, ONIVA02G04600, ONIVA02G04620, ONIVA02G04630, ONIVA02G04660, ONIVA02G04680, ONIVA02G04710, ONIVA02G04740, ONIVA02G04830, ONIVA02G04840, ONIVA02G04850, ONIVA02G04930, ONIVA02G04950, ONIVA02G04960, ONIVA02G04970,
ONIVA02G04990, ONIVA02G05010, ONIVA02G05020, ONIVA02G05030, ONIVA02G05040, ONIVA02G05060, ONIVA02G05070, ONIVA02G05110, ONIVA02G05120, ONIVA02G05130, ONIVA02G05160, ONIVA02G05170, ONIVA02G05200, ONIVA02G05210, ONIVA02G05230, ONIVA02G05240, ONIVA02G05250, ONIVA02G05280, ONIVA02G05290, ONIVA02G05300, ONIVA02G05350, ONIVA02G05390, ONIVA02G05400, ONIVA02G05420, ONIVA02G05450,
ONIVA02G05480, ONIVA02G05500, ONIVA02G05510, ONIVA02G05520, ONIVA02G05530, ONIVA02G05590, ONIVA02G05610, ONIVA02G05640, ONIVA02G05650, ONIVA02G05660, ONIVA02G05680, ONIVA02G05700, ONIVA02G05750, ONIVA02G05770, ONIVA02G05790, ONIVA02G05840, ONIVA02G05870, ONIVA02G05880, ONIVA02G05890, ONIVA02G05900, ONIVA02G05930, ONIVA02G05950, ONIVA02G05990, ONIVA02G06000, ONIVA02G06040,
ONIVA02G06050, ONIVA02G06080, ONIVA02G06090, ONIVA02G06110, ONIVA02G06120, ONIVA02G06130, ONIVA02G06140, ONIVA02G06150, ONIVA02G06170, ONIVA02G06190, ONIVA02G06210, ONIVA02G06260, ONIVA02G06270, ONIVA02G06310, ONIVA02G06330, ONIVA02G06340, ONIVA02G06370, ONIVA02G06450, ONIVA02G06460, ONIVA02G06470, ONIVA02G06480, ONIVA02G06490, ONIVA02G06500, ONIVA02G06520, ONIVA02G06530,
ONIVA02G06560, ONIVA02G06580, ONIVA02G06590, ONIVA02G06600, ONIVA02G06660, ONIVA02G06670, ONIVA02G06680, ONIVA02G06700, ONIVA02G06710, ONIVA02G06720, ONIVA02G06750, ONIVA02G06810, ONIVA02G06820, ONIVA02G06840, ONIVA02G06850, ONIVA02G06860, ONIVA02G06900, ONIVA02G06910, ONIVA02G06920, ONIVA02G06930, ONIVA02G06940, ONIVA02G06990, ONIVA02G07000, ONIVA02G07030, ONIVA02G07050,
ONIVA02G07060, ONIVA02G07070, ONIVA02G07130, ONIVA02G07160, ONIVA02G07190, ONIVA02G07210, ONIVA02G07220, ONIVA02G07230, ONIVA02G07250, ONIVA02G07260, ONIVA02G07300, ONIVA02G07360, ONIVA02G07390, ONIVA02G07440, ONIVA02G07460, ONIVA02G07490, ONIVA02G07500, ONIVA02G07520, ONIVA02G07530, ONIVA02G07570, ONIVA02G07630, ONIVA02G07690, ONIVA02G07710, ONIVA02G07730, ONIVA02G07770,
ONIVA02G07780, ONIVA02G07790, ONIVA02G07840, ONIVA02G07850, ONIVA02G07960, ONIVA02G07970, ONIVA02G07980, ONIVA02G07990, ONIVA02G08000, ONIVA02G08020, ONIVA02G08050, ONIVA02G08060, ONIVA02G08070, ONIVA02G08080, ONIVA02G08090, ONIVA02G08100, ONIVA02G08110, ONIVA02G08160, ONIVA02G08170, ONIVA02G08190, ONIVA02G08210, ONIVA02G08220, ONIVA02G08230, ONIVA02G08240, ONIVA02G08250,
ONIVA02G08270, ONIVA02G08280, ONIVA02G08290, ONIVA02G08300, ONIVA02G08310, ONIVA02G08330, ONIVA02G08340, ONIVA02G08350, ONIVA02G08360, ONIVA02G08370, ONIVA02G08440, ONIVA02G08480, ONIVA02G08500, ONIVA02G08510, ONIVA02G08520, ONIVA02G08590, ONIVA02G08600, ONIVA02G08610, ONIVA02G08620, ONIVA02G08630, ONIVA02G08640, ONIVA02G08650, ONIVA02G08670, ONIVA02G08680, ONIVA02G08690,
ONIVA02G08710, ONIVA02G08740, ONIVA02G08760, ONIVA02G08770, ONIVA02G08780, ONIVA02G08810, ONIVA02G08820, ONIVA02G08830, ONIVA02G08850, ONIVA02G08910, ONIVA02G08960, ONIVA02G08980, ONIVA02G08990, ONIVA02G09000, ONIVA02G09030, ONIVA02G09040, ONIVA02G09060, ONIVA02G09070, ONIVA02G09090, ONIVA02G09130, ONIVA02G09140, ONIVA02G09150, ONIVA02G09170, ONIVA02G09180, ONIVA02G09190,
ONIVA02G09220, ONIVA02G09230, ONIVA02G09260, ONIVA02G09270, ONIVA02G09290, ONIVA02G09330, ONIVA02G09340, ONIVA02G09350, ONIVA02G09360, ONIVA02G09370, ONIVA02G09380, ONIVA02G09410, ONIVA02G09430, ONIVA02G09470, ONIVA02G09480, ONIVA02G09510, ONIVA02G09530, ONIVA02G09550, ONIVA02G09560, ONIVA02G09580, ONIVA02G09590, ONIVA02G09620, ONIVA02G09640, ONIVA02G09660, ONIVA02G09670,
ONIVA02G09680, ONIVA02G09690, ONIVA02G09770, ONIVA02G09780, ONIVA02G09820, ONIVA02G09830, ONIVA02G09850, ONIVA02G09870, ONIVA02G09880, ONIVA02G09890, ONIVA02G09900, ONIVA02G09920, ONIVA02G09960, ONIVA02G09990, ONIVA02G10020, ONIVA02G10040, ONIVA02G10050, ONIVA02G10060, ONIVA02G10070, ONIVA02G10080, ONIVA02G10090, ONIVA02G10100, ONIVA02G10120, ONIVA02G10130, ONIVA02G10150,
ONIVA02G10200, ONIVA02G10210, ONIVA02G10230, ONIVA02G10340, ONIVA02G10380, ONIVA02G10440, ONIVA02G10470, ONIVA02G10490, ONIVA02G10510, ONIVA02G10520, ONIVA02G10550, ONIVA02G10570, ONIVA02G10590, ONIVA02G10600, ONIVA02G10670, ONIVA02G10690, ONIVA02G10750, ONIVA02G10770, ONIVA02G10800, ONIVA02G10810, ONIVA02G10820, ONIVA02G10830, ONIVA02G10840, ONIVA02G10870, ONIVA02G10900,
ONIVA02G10910, ONIVA02G10940, ONIVA02G10950, ONIVA02G11000, ONIVA02G11010, ONIVA02G11040, ONIVA02G11050, ONIVA02G11090, ONIVA02G11100, ONIVA02G11120, ONIVA02G11160, ONIVA02G11190, ONIVA02G11260, ONIVA02G11270, ONIVA02G11340, ONIVA02G11360, ONIVA02G11390, ONIVA02G11430, ONIVA02G11460, ONIVA02G11480, ONIVA02G11490, ONIVA02G11510, ONIVA02G11520, ONIVA02G11540, ONIVA02G11590,
ONIVA02G11600, ONIVA02G11610, ONIVA02G11620, ONIVA02G11630, ONIVA02G11660, ONIVA02G11670, ONIVA02G11680, ONIVA02G11690, ONIVA02G11700, ONIVA02G11710, ONIVA02G11720, ONIVA02G11730, ONIVA02G11780, ONIVA02G11790, ONIVA02G11800, ONIVA02G11810, ONIVA02G11850, ONIVA02G11870, ONIVA02G11880, ONIVA02G11890, ONIVA02G11900, ONIVA02G11920, ONIVA02G11930, ONIVA02G11940, ONIVA02G11950,
ONIVA02G11960, ONIVA02G11970, ONIVA02G11980, ONIVA02G11990, ONIVA02G12000, ONIVA02G12020, ONIVA02G12030, ONIVA02G12040, ONIVA02G12120, ONIVA02G12130, ONIVA02G12150, ONIVA02G12160, ONIVA02G12230, ONIVA02G12240, ONIVA02G12260, ONIVA02G12280, ONIVA02G12300, ONIVA02G12310, ONIVA02G12330, ONIVA02G12350, ONIVA02G12380, ONIVA02G12400, ONIVA02G12410, ONIVA02G12420, ONIVA02G12450,
ONIVA02G12460, ONIVA02G12480, ONIVA02G12490, ONIVA02G12500, ONIVA02G12530, ONIVA02G12540, ONIVA02G12590, ONIVA02G12620, ONIVA02G12660, ONIVA02G12670, ONIVA02G12680, ONIVA02G12720, ONIVA02G12760, ONIVA02G12770, ONIVA02G12790, ONIVA02G12800, ONIVA02G12810, ONIVA02G12830, ONIVA02G12840, ONIVA02G12860, ONIVA02G12870, ONIVA02G12880, ONIVA02G12900, ONIVA02G12920, ONIVA02G12960,
ONIVA02G12990, ONIVA02G13020, ONIVA02G13060, ONIVA02G13080, ONIVA02G13090, ONIVA02G13110, ONIVA02G13140, ONIVA02G13190, ONIVA02G13210, ONIVA02G13240, ONIVA02G13270, ONIVA02G13280, ONIVA02G13320, ONIVA02G13340, ONIVA02G13350, ONIVA02G13360, ONIVA02G13380, ONIVA02G13410, ONIVA02G13440, ONIVA02G13460, ONIVA02G13490, ONIVA02G13530, ONIVA02G13550, ONIVA02G13600, ONIVA02G13610,
ONIVA02G13620, ONIVA02G13630, ONIVA02G13660, ONIVA02G13670, ONIVA02G13690, ONIVA02G13700, ONIVA02G13720, ONIVA02G13740, ONIVA02G13750, ONIVA02G13800, ONIVA02G13810, ONIVA02G13850, ONIVA02G13910, ONIVA02G13920, ONIVA02G13930, ONIVA02G13940, ONIVA02G13960, ONIVA02G13970, ONIVA02G13980, ONIVA02G14000, ONIVA02G14010, ONIVA02G14030, ONIVA02G14040, ONIVA02G14050, ONIVA02G14080,
ONIVA02G14120, ONIVA02G14130, ONIVA02G14140, ONIVA02G14150, ONIVA02G14160, ONIVA02G14180, ONIVA02G14200, ONIVA02G14210, ONIVA02G14260, ONIVA02G14290, ONIVA02G14320, ONIVA02G14380, ONIVA02G14390, ONIVA02G14400, ONIVA02G14410, ONIVA02G14450, ONIVA02G14480, ONIVA02G14500, ONIVA02G14510, ONIVA02G14530, ONIVA02G14540, ONIVA02G14550, ONIVA02G14560, ONIVA02G14570, ONIVA02G14590,
ONIVA02G14600, ONIVA02G14620, ONIVA02G14650, ONIVA02G14660, ONIVA02G14720, ONIVA02G14750, ONIVA02G14770, ONIVA02G14780, ONIVA02G14840, ONIVA02G14880, ONIVA02G14890, ONIVA02G14910, ONIVA02G14930, ONIVA02G15060, ONIVA02G15070, ONIVA02G15080, ONIVA02G15120, ONIVA02G15130, ONIVA02G15140, ONIVA02G15150, ONIVA02G15190, ONIVA02G15200, ONIVA02G15210, ONIVA02G15240, ONIVA02G15260,
ONIVA02G15280, ONIVA02G15290, ONIVA02G15310, ONIVA02G15340, ONIVA02G15350, ONIVA02G15370, ONIVA02G15410, ONIVA02G15460, ONIVA02G15470, ONIVA02G15480, ONIVA02G15500, ONIVA02G15510, ONIVA02G15540, ONIVA02G15550, ONIVA02G15590, ONIVA02G15600, ONIVA02G15710, ONIVA02G15720, ONIVA02G15730, ONIVA02G15790, ONIVA02G15880, ONIVA02G15900, ONIVA02G15920, ONIVA02G15930, ONIVA02G15940,
ONIVA02G15950, ONIVA02G16000, ONIVA02G16030, ONIVA02G16040, ONIVA02G16090, ONIVA02G16120, ONIVA02G16140, ONIVA02G16160, ONIVA02G16220, ONIVA02G16250, ONIVA02G16260, ONIVA02G16310, ONIVA02G16330, ONIVA02G16360, ONIVA02G16400, ONIVA02G16410, ONIVA02G16420, ONIVA02G16470, ONIVA02G16480, ONIVA02G16530, ONIVA02G16590, ONIVA02G16610, ONIVA02G16620, ONIVA02G16630, ONIVA02G16660,
ONIVA02G16670, ONIVA02G16680, ONIVA02G16720, ONIVA02G16740, ONIVA02G16760, ONIVA02G16770, ONIVA02G16800, ONIVA02G16810, ONIVA02G16820, ONIVA02G16840, ONIVA02G16880, ONIVA02G16890, ONIVA02G16930, ONIVA02G16960, ONIVA02G16990, ONIVA02G17020, ONIVA02G17040, ONIVA02G17060, ONIVA02G17070, ONIVA02G17080, ONIVA02G17140, ONIVA02G17170, ONIVA02G17200, ONIVA02G17220, ONIVA02G17260,
ONIVA02G17290, ONIVA02G17310, ONIVA02G17330, ONIVA02G17350, ONIVA02G17360, ONIVA02G17370, ONIVA02G17380, ONIVA02G17400, ONIVA02G17410, ONIVA02G17440, ONIVA02G17460, ONIVA02G17480, ONIVA02G17490, ONIVA02G17510, ONIVA02G17520, ONIVA02G17530, ONIVA02G17570, ONIVA02G17630, ONIVA02G17650, ONIVA02G17660, ONIVA02G17670, ONIVA02G17680, ONIVA02G17700, ONIVA02G17710, ONIVA02G17720,
ONIVA02G17740, ONIVA02G17760, ONIVA02G17780, ONIVA02G17810, ONIVA02G17830, ONIVA02G17860, ONIVA02G17870, ONIVA02G17890, ONIVA02G17900, ONIVA02G17940, ONIVA02G17970, ONIVA02G17990, ONIVA02G18000, ONIVA02G18050, ONIVA02G18060, ONIVA02G18080, ONIVA02G18160, ONIVA02G18190, ONIVA02G18300, ONIVA02G18320, ONIVA02G18340, ONIVA02G18350, ONIVA02G18360, ONIVA02G18430, ONIVA02G18440,
ONIVA02G18450, ONIVA02G18530, ONIVA02G18600, ONIVA02G18620, ONIVA02G18640, ONIVA02G18740, ONIVA02G18760, ONIVA02G18770, ONIVA02G18810, ONIVA02G18820, ONIVA02G18830, ONIVA02G18840, ONIVA02G18850, ONIVA02G18860, ONIVA02G18870, ONIVA02G18940, ONIVA02G18950, ONIVA02G18960, ONIVA02G19020, ONIVA02G19060, ONIVA02G19070, ONIVA02G19080, ONIVA02G19110, ONIVA02G19200, ONIVA02G19210,
ONIVA02G19220, ONIVA02G19230, ONIVA02G19240, ONIVA02G19250, ONIVA02G19290, ONIVA02G19310, ONIVA02G19330, ONIVA02G19360, ONIVA02G19370, ONIVA02G19420, ONIVA02G19440, ONIVA02G19450, ONIVA02G19460, ONIVA02G19470, ONIVA02G19480, ONIVA02G19500, ONIVA02G19530, ONIVA02G19540, ONIVA02G19550, ONIVA02G19570, ONIVA02G19580, ONIVA02G19600, ONIVA02G19610, ONIVA02G19640, ONIVA02G19660,
ONIVA02G19700, ONIVA02G19770, ONIVA02G19790, ONIVA02G19850, ONIVA02G19910, ONIVA02G19920, ONIVA02G19930, ONIVA02G19940, ONIVA02G19950, ONIVA02G19970, ONIVA02G20090, ONIVA02G20140, ONIVA02G20180, ONIVA02G20200, ONIVA02G20210, ONIVA02G20220, ONIVA02G20250, ONIVA02G20270, ONIVA02G20310, ONIVA02G20320, ONIVA02G20350, ONIVA02G20360, ONIVA02G20370, ONIVA02G20380, ONIVA02G20390,
ONIVA02G20410, ONIVA02G20420, ONIVA02G20440, ONIVA02G20460, ONIVA02G20470, ONIVA02G20480, ONIVA02G20490, ONIVA02G20500, ONIVA02G20510, ONIVA02G20540, ONIVA02G20560, ONIVA02G20570, ONIVA02G20580, ONIVA02G20590, ONIVA02G20630, ONIVA02G20640, ONIVA02G20670, ONIVA02G20680, ONIVA02G20700, ONIVA02G20710, ONIVA02G20720, ONIVA02G20800, ONIVA02G20810, ONIVA02G20820, ONIVA02G20840,
ONIVA02G20850, ONIVA02G20870, ONIVA02G20890, ONIVA02G20900, ONIVA02G20910, ONIVA02G20920, ONIVA02G20930, ONIVA02G20990, ONIVA02G21000, ONIVA02G21050, ONIVA02G21100, ONIVA02G21110, ONIVA02G21120, ONIVA02G21160, ONIVA02G21180, ONIVA02G21230, ONIVA02G21240, ONIVA02G21250, ONIVA02G21280, ONIVA02G21310, ONIVA02G21350, ONIVA02G21380, ONIVA02G21400, ONIVA02G21440, ONIVA02G21450,
ONIVA02G21460, ONIVA02G21530, ONIVA02G21540, ONIVA02G21550, ONIVA02G21560, ONIVA02G21570, ONIVA02G21580, ONIVA02G21630, ONIVA02G21640, ONIVA02G21650, ONIVA02G21660, ONIVA02G21690, ONIVA02G21700, ONIVA02G21750, ONIVA02G21760, ONIVA02G21770, ONIVA02G21850, ONIVA02G21870, ONIVA02G21890, ONIVA02G21950, ONIVA02G21960, ONIVA02G21970, ONIVA02G22010, ONIVA02G22020, ONIVA02G22030,
ONIVA02G22050, ONIVA02G22100, ONIVA02G22130, ONIVA02G22140, ONIVA02G22150, ONIVA02G22170, ONIVA02G22220, ONIVA02G22230, ONIVA02G22250, ONIVA02G22270, ONIVA02G22280, ONIVA02G22290, ONIVA02G22330, ONIVA02G22350, ONIVA02G22370, ONIVA02G22400, ONIVA02G22410, ONIVA02G22430, ONIVA02G22440, ONIVA02G22450, ONIVA02G22480, ONIVA02G22490, ONIVA02G22520, ONIVA02G22570, ONIVA02G22590,
ONIVA02G22610, ONIVA02G22630, ONIVA02G22640, ONIVA02G22650, ONIVA02G22660, ONIVA02G22670, ONIVA02G22690, ONIVA02G22730, ONIVA02G22740, ONIVA02G22750, ONIVA02G22770, ONIVA02G22780, ONIVA02G22790, ONIVA02G22800, ONIVA02G22810, ONIVA02G22850, ONIVA02G22860, ONIVA02G22870, ONIVA02G22900, ONIVA02G22910, ONIVA02G22930, ONIVA02G22960, ONIVA02G22980, ONIVA02G23000, ONIVA02G23020,
ONIVA02G23030, ONIVA02G23050, ONIVA02G23080, ONIVA02G23090, ONIVA02G23110, ONIVA02G23150, ONIVA02G23180, ONIVA02G23190, ONIVA02G23200, ONIVA02G23220, ONIVA02G23230, ONIVA02G23270, ONIVA02G23290, ONIVA02G23300, ONIVA02G23320, ONIVA02G23330, ONIVA02G23350, ONIVA02G23360, ONIVA02G23440, ONIVA02G23450, ONIVA02G23480, ONIVA02G23490, ONIVA02G23520, ONIVA02G23560, ONIVA02G23590,
ONIVA02G23610, ONIVA02G23650, ONIVA02G23670, ONIVA02G23680, ONIVA02G23700, ONIVA02G23710, ONIVA02G23720, ONIVA02G23740, ONIVA02G23750, ONIVA02G23770, ONIVA02G23790, ONIVA02G23810, ONIVA02G23850, ONIVA02G23880, ONIVA02G23920, ONIVA02G23950, ONIVA02G23960, ONIVA02G24000, ONIVA02G24020, ONIVA02G24030, ONIVA02G24040, ONIVA02G24050, ONIVA02G24060, ONIVA02G24070, ONIVA02G24110,
ONIVA02G24120, ONIVA02G24130, ONIVA02G24150, ONIVA02G24180, ONIVA02G24190, ONIVA02G24200, ONIVA02G24220, ONIVA02G24250, ONIVA02G24280, ONIVA02G24290, ONIVA02G24320, ONIVA02G24330, ONIVA02G24340, ONIVA02G24400, ONIVA02G24440, ONIVA02G24550, ONIVA02G24560, ONIVA02G24670, ONIVA02G24680, ONIVA02G24740, ONIVA02G24770, ONIVA02G24780, ONIVA02G24790, ONIVA02G24810, ONIVA02G24830,
ONIVA02G24970, ONIVA02G25010, ONIVA02G25060, ONIVA02G25070, ONIVA02G25080, ONIVA02G25090, ONIVA02G25100, ONIVA02G25140, ONIVA02G25160, ONIVA02G25170, ONIVA02G25200, ONIVA02G25220, ONIVA02G25230, ONIVA02G25260, ONIVA02G25300, ONIVA02G25310, ONIVA02G25320, ONIVA02G25330, ONIVA02G25340, ONIVA02G25350, ONIVA02G25370, ONIVA02G25380, ONIVA02G25390, ONIVA02G25410, ONIVA02G25420,
ONIVA02G25440, ONIVA02G25450, ONIVA02G25490, ONIVA02G25530, ONIVA02G25540, ONIVA02G25550, ONIVA02G25560, ONIVA02G25580, ONIVA02G25610, ONIVA02G25630, ONIVA02G25650, ONIVA02G25670, ONIVA02G25690, ONIVA02G25700, ONIVA02G25720, ONIVA02G25730, ONIVA02G25760, ONIVA02G25800, ONIVA02G25840, ONIVA02G25880, ONIVA02G25890, ONIVA02G25900, ONIVA02G25910, ONIVA02G25940, ONIVA02G25950,
ONIVA02G25980, ONIVA02G26020, ONIVA02G26050, ONIVA02G26090, ONIVA02G26100, ONIVA02G26110, ONIVA02G26140, ONIVA02G26150, ONIVA02G26180, ONIVA02G26190, ONIVA02G26230, ONIVA02G26260, ONIVA02G26280, ONIVA02G26290, ONIVA02G26310, ONIVA02G26330, ONIVA02G26340, ONIVA02G26400, ONIVA02G26430, ONIVA02G26440, ONIVA02G26470, ONIVA02G26530, ONIVA02G26560, ONIVA02G26570, ONIVA02G26580,
ONIVA02G26620, ONIVA02G26630, ONIVA02G26650, ONIVA02G26690, ONIVA02G26720, ONIVA02G26770, ONIVA02G26780, ONIVA02G26790, ONIVA02G26820, ONIVA02G26870, ONIVA02G26900, ONIVA02G26910, ONIVA02G26950, ONIVA02G26960, ONIVA02G26970, ONIVA02G26980, ONIVA02G26990, ONIVA02G27010, ONIVA02G27020, ONIVA02G27040, ONIVA02G27060, ONIVA02G27080, ONIVA02G27170, ONIVA02G27200, ONIVA02G27210,
ONIVA02G27300, ONIVA02G27370, ONIVA02G27400, ONIVA02G27450, ONIVA02G27490, ONIVA02G27510, ONIVA02G27520, ONIVA02G27530, ONIVA02G27550, ONIVA02G27620, ONIVA02G27630, ONIVA02G27650, ONIVA02G27680, ONIVA02G27730, ONIVA02G27780, ONIVA02G27800, ONIVA02G27820, ONIVA02G27830, ONIVA02G27920, ONIVA02G27930, ONIVA02G28000, ONIVA02G28070, ONIVA02G28130, ONIVA02G28160, ONIVA02G28170,
ONIVA02G28180, ONIVA02G28200, ONIVA02G28220, ONIVA02G28230, ONIVA02G28290, ONIVA02G28300, ONIVA02G28360, ONIVA02G28370, ONIVA02G28380, ONIVA02G28440, ONIVA02G28460, ONIVA02G28480, ONIVA02G28540, ONIVA02G28550, ONIVA02G28560, ONIVA02G28570, ONIVA02G28580, ONIVA02G28590, ONIVA02G28620, ONIVA02G28660, ONIVA02G28670, ONIVA02G28680, ONIVA02G28690, ONIVA02G28720, ONIVA02G28800,
ONIVA02G28810, ONIVA02G28840, ONIVA02G28850, ONIVA02G28870, ONIVA02G28900, ONIVA02G28920, ONIVA02G28960, ONIVA02G28980, ONIVA02G28990, ONIVA02G29030, ONIVA02G29040, ONIVA02G29050, ONIVA02G29070, ONIVA02G29080, ONIVA02G29140, ONIVA02G29150, ONIVA02G29170, ONIVA02G29200, ONIVA02G29210, ONIVA02G29220, ONIVA02G29240, ONIVA02G29280, ONIVA02G29330, ONIVA02G29340, ONIVA02G29390,
ONIVA02G29400, ONIVA02G29410, ONIVA02G29460, ONIVA02G29490, ONIVA02G29500, ONIVA02G29530, ONIVA02G29560, ONIVA02G29610, ONIVA02G29620, ONIVA02G29640, ONIVA02G29650, ONIVA02G29670, ONIVA02G29700, ONIVA02G29710, ONIVA02G29770, ONIVA02G29780, ONIVA02G29790, ONIVA02G29810, ONIVA02G29820, ONIVA02G29850, ONIVA02G29890, ONIVA02G29900, ONIVA02G29920, ONIVA02G29940, ONIVA02G29960,
ONIVA02G29990, ONIVA02G30000, ONIVA02G30040, ONIVA02G30090, ONIVA02G30100, ONIVA02G30140, ONIVA02G30180, ONIVA02G30270, ONIVA02G30300, ONIVA02G30320, ONIVA02G30340, ONIVA02G30360, ONIVA02G30370, ONIVA02G30380, ONIVA02G30420, ONIVA02G30450, ONIVA02G30490, ONIVA02G30510, ONIVA02G30530, ONIVA02G30580, ONIVA02G30620, ONIVA02G30660, ONIVA02G30670, ONIVA02G30680, ONIVA02G30690,
ONIVA02G30750, ONIVA02G30760, ONIVA02G30780, ONIVA02G30840, ONIVA02G30860, ONIVA02G30870, ONIVA02G30890, ONIVA02G30930, ONIVA02G30980, ONIVA02G30990, ONIVA02G31020, ONIVA02G31030, ONIVA02G31050, ONIVA02G31070, ONIVA02G31080, ONIVA02G31090, ONIVA02G31120, ONIVA02G31180, ONIVA02G31190, ONIVA02G31250, ONIVA02G31260, ONIVA02G31270, ONIVA02G31280, ONIVA02G31300, ONIVA02G31340,
ONIVA02G31380, ONIVA02G31390, ONIVA02G31410, ONIVA02G31460, ONIVA02G31470, ONIVA02G31480, ONIVA02G31490, ONIVA02G31500, ONIVA02G31510, ONIVA02G31520, ONIVA02G31550, ONIVA02G31590, ONIVA02G31600, ONIVA02G31660, ONIVA02G31670, ONIVA02G31680, ONIVA02G31690, ONIVA02G31780, ONIVA02G31790, ONIVA02G31800, ONIVA02G31850, ONIVA02G31860, ONIVA02G31880, ONIVA02G31910, ONIVA02G31930,
ONIVA02G31960, ONIVA02G32030, ONIVA02G32050, ONIVA02G32060, ONIVA02G32160, ONIVA02G32180, ONIVA02G32210, ONIVA02G32220, ONIVA02G32260, ONIVA02G32280, ONIVA02G32320, ONIVA02G32330, ONIVA02G32340, ONIVA02G32360, ONIVA02G32370, ONIVA02G32410, ONIVA02G32430, ONIVA02G32450, ONIVA02G32460, ONIVA02G32470, ONIVA02G32500, ONIVA02G32510, ONIVA02G32530, ONIVA02G32560, ONIVA02G32590,
ONIVA02G32640, ONIVA02G32650, ONIVA02G32670, ONIVA02G32680, ONIVA02G32690, ONIVA02G32720, ONIVA02G32730, ONIVA02G32740, ONIVA02G32760, ONIVA02G32800, ONIVA02G32810, ONIVA02G32830, ONIVA02G32860, ONIVA02G32930, ONIVA02G32940, ONIVA02G32980, ONIVA02G33070, ONIVA02G33080, ONIVA02G33090, ONIVA02G33100, ONIVA02G33110, ONIVA02G33120, ONIVA02G33190, ONIVA02G33220, ONIVA02G33270,
ONIVA02G33300, ONIVA02G33320, ONIVA02G33330, ONIVA02G33360, ONIVA02G33420, ONIVA02G33470, ONIVA02G33480, ONIVA02G33490, ONIVA02G33500, ONIVA02G33510, ONIVA02G33530, ONIVA02G33550, ONIVA02G33560, ONIVA02G33570, ONIVA02G33580, ONIVA02G33590, ONIVA02G33600, ONIVA02G33610, ONIVA02G33620, ONIVA02G33640, ONIVA02G33660, ONIVA02G33700, ONIVA02G33710, ONIVA02G33740, ONIVA02G33750,
ONIVA02G33760, ONIVA02G33790, ONIVA02G33800, ONIVA02G33810, ONIVA02G33860, ONIVA02G33870, ONIVA02G33880, ONIVA02G33890, ONIVA02G33940, ONIVA02G33950, ONIVA02G33980, ONIVA02G34010, ONIVA02G34030, ONIVA02G34050, ONIVA02G34080, ONIVA02G34090, ONIVA02G34100, ONIVA02G34170, ONIVA02G34190, ONIVA02G34220, ONIVA02G34230, ONIVA02G34270, ONIVA02G34290, ONIVA02G34310, ONIVA02G34330,
ONIVA02G34340, ONIVA02G34350, ONIVA02G34410, ONIVA02G34420, ONIVA02G34430, ONIVA02G34440, ONIVA02G34450, ONIVA02G34460, ONIVA02G34500, ONIVA02G34520, ONIVA02G34560, ONIVA02G34600, ONIVA02G34610, ONIVA02G34630, ONIVA02G34650, ONIVA02G34660, ONIVA02G34670, ONIVA02G34710, ONIVA02G34730, ONIVA02G34740, ONIVA02G34770, ONIVA02G34780, ONIVA02G34850, ONIVA02G34870, ONIVA02G34880,
ONIVA02G34900, ONIVA02G34910, ONIVA02G34920, ONIVA02G34930, ONIVA02G34960, ONIVA02G35000, ONIVA02G35010, ONIVA02G35030, ONIVA02G35040, ONIVA02G35070, ONIVA02G35080, ONIVA02G35090, ONIVA02G35120, ONIVA02G35160, ONIVA02G35170, ONIVA02G35180, ONIVA02G35230, ONIVA02G35250, ONIVA02G35270, ONIVA02G35300, ONIVA02G35340, ONIVA02G35350, ONIVA02G35360, ONIVA02G35490, ONIVA02G35500,
ONIVA02G35520, ONIVA02G35530, ONIVA02G35550, ONIVA02G35570, ONIVA02G35580, ONIVA02G35590, ONIVA02G35660, ONIVA02G35680, ONIVA02G35770, ONIVA02G35780, ONIVA02G35790, ONIVA02G35800, ONIVA02G35830, ONIVA02G35890, ONIVA02G35900, ONIVA02G35920, ONIVA02G35930, ONIVA02G35950, ONIVA02G35980, ONIVA02G36020, ONIVA02G36050, ONIVA02G36060, ONIVA02G36100, ONIVA02G36120, ONIVA02G36130,
ONIVA02G36140, ONIVA02G36150, ONIVA02G36170, ONIVA02G36210, ONIVA02G36230, ONIVA02G36240, ONIVA02G36260, ONIVA02G36270, ONIVA02G36280, ONIVA02G36290, ONIVA02G36310, ONIVA02G36340, ONIVA02G36370, ONIVA02G36390, ONIVA02G36420, ONIVA02G36430, ONIVA02G36470, ONIVA02G36480, ONIVA02G36490, ONIVA02G36500, ONIVA02G36550, ONIVA02G36580, ONIVA02G36590, ONIVA02G36640, ONIVA02G36660,
ONIVA02G36760, ONIVA02G36770, ONIVA02G36780, ONIVA02G36790, ONIVA02G36900, ONIVA02G36910, ONIVA02G36930, ONIVA02G36940, ONIVA02G36950, ONIVA02G36960, ONIVA02G36970, ONIVA02G37000, ONIVA02G37010, ONIVA02G37030, ONIVA02G37050, ONIVA02G37070, ONIVA02G37100, ONIVA02G37110, ONIVA02G37150, ONIVA02G37160, ONIVA02G37190, ONIVA02G37230, ONIVA02G37250, ONIVA02G37270, ONIVA02G37280
